One subsystem of EMBL GEMs Streptomonospora alba YIM 90003, a genome-scale metabolic model of Streptomonospora alba YIM 90003: 4 reactions and 2 genes.
The model file names no subsystems; reactions are grouped by the subsystem or pathway that their identifiers have in BiGG, VMH, KEGG or MetaCyc, so a group may be only a fragment of its pathway.

reaction | equation | compartment | EC | gene rule | PMID
3-hydroxyacyl-CoA dehydratase (3-hydroxyisobutyryl-CoA) (mitochondria) | H2O + 2-Methylprop-2-enoyl-CoA → (S)-3-Hydroxyisobutyryl-CoA | cytosol | 4.2.1.17 | - | -
2 Methylprop 2 enoyl CoA  2 Methylbut 2 enoyl CoA | H2O + Trans-2-Methylbut-2-enoyl-CoA ⇌ (S)-3-Hydroxy-2-methylbutyryl-CoA | cytosol | 4.2.1.17 | WP_040270846.1 | -
3 hydroxyacyl CoA dehydrogenase  2 Methylacetoacetyl CoA | Nicotinamide adenine dinucleotide + (S)-3-Hydroxy-2-methylbutyryl-CoA ⇌ H+ + Nicotinamide adenine dinucleotide - reduced + 2-Methyl-3-acetoacetyl-CoA | cytosol | 1.1.1.35 | - | -
2-Methylacetyl-CoA thiolase | Coenzyme A + 2-Methyl-3-acetoacetyl-CoA → Acetyl-CoA + Propanoyl-CoA | cytosol | 2.3.1.9 | WP_040274633.1 | -

Genes: WP_040270846.1, WP_040274633.1

Subsystem: Valine, leucine and isoleucine degradation